UDP-N-acetyl-alpha-D-glucosamine biosynthesis in Amniculicola lignicola CBS 123094

Class: Nucleotide-sugar biosynthesis. Proteins placed by automatic annotation (unreviewed entries).

Sub-pathway: N-acetyl-alpha-D-glucosamine 1-phosphate from alpha-D-glucosamine 6-phosphate (route I)
Step 1 of 2: glucosamine-phosphate N-acetyltransferase (EC 2.3.1.4). Genes: P154DRAFT_77487 (A0A6A5VWW1)
  D-glucosamine 6-phosphate + acetyl-CoA = N-acetyl-D-glucosamine 6-phosphate + CoA + H(+) [RHEA:10292]
Step 2 of 2: phosphoacetylglucosamine mutase (EC 5.4.2.3). Genes: P154DRAFT_176766 (A0A6A5WYQ2)
  N-acetyl-alpha-D-glucosamine 1-phosphate = N-acetyl-D-glucosamine 6-phosphate [RHEA:23804]

Sub-pathway: alpha-D-glucosamine 6-phosphate from D-fructose 6-phosphate
Step 1 of 1: glutamine--fructose-6-phosphate transaminase (isomerizing) (EC 2.6.1.16). Genes: P154DRAFT_526556 (A0A6A5W1W7)
  D-fructose 6-phosphate + L-glutamine = D-glucosamine 6-phosphate + L-glutamate [RHEA:13237]

Not placed at a step:
Other members. Genes: P154DRAFT_249283 (A0A6A5WGM9), P154DRAFT_517017 (A0A6A5X313)
